Organism: Escherichia coli K-12 sub MG1655, genome GCF_000005845.2 (Gammaproteobacteria); 15 of 16 orthologous groups of one pathway present.

- GltA, Citrate synthase (COG0372; EC 2.3.3.16): b0333 (NP_414867.1, 389 aa), b0720 (NP_415248.1, 427 aa)
- AcnA, Aconitase A (COG1048; EC 4.2.1.3): b0771 (NP_415292.2, 753 aa), b1276 (NP_415792.1, 891 aa)
- AcnB, Aconitase B (COG1049; EC 4.2.1.3): b0118 (NP_414660.1, 865 aa)
- Icd, Isocitrate dehydrogenase (COG0538; EC 1.1.1.42): b1136 (NP_415654.1, 416 aa)
- LeuB, Isocitrate dehydrogenase (COG0473; EC 1.1.1.42): b0073 (NP_414615.4, 363 aa), b1800 (NP_416314.1, 361 aa)
- SucA, 2-oxoglutarate dehydrogenase complex, dehydrogenase (E1) component (COG0567; EC 1.2.4.2): b0726 (NP_415254.1, 933 aa)
- SucD, Succinyl-CoA synthetase, alpha subunit (COG0074; EC 6.2.1.5): b0320 (NP_414854.1, 515 aa), b0518 (NP_415051.1, 555 aa), b0729 (NP_415257.1, 289 aa)
- SucC, Succinyl-CoA synthetase, beta subunit (COG0045; EC 6.2.1.5): b0728 (NP_415256.1, 388 aa)
- SdhA, Succinate dehydrogenase, flavoprotein subunit (COG1053; EC 1.3.5.1): b0723 (NP_415251.1, 588 aa), b4154 (NP_418578.1, 602 aa)
- SdhB/FrdB, Succinate dehydrogenase, Fe-S protein subunit (COG0479; EC 1.3.5.1): b0724 (NP_415252.1, 238 aa), b4153 (NP_418577.1, 244 aa)
- TtdA, Fumarate hydratase class I, N-terminal domain (COG1951; EC 4.2.1.2): b1612 (NP_416129.1, 548 aa), b3061 (NP_417533.1, 303 aa), b4122 (NP_418546.1, 548 aa)
- FumA, Fumarate hydratase class I, C-terminal domain (COG1838; EC 4.2.1.2): b1612 (NP_416129.1, 548 aa), b3062 (NP_417534.1, 201 aa), b4122 (NP_418546.1, 548 aa)
- FumC, Fumarase hydratase, class II (COG0114; EC 4.2.1.2): b1611 (NP_416128.1, 467 aa)
- Mdh, Malate dehydrogenase (COG0039; EC 1.1.1.37): b3236 (NP_417703.1, 312 aa)
- AllD, Malate dehydrogenase (COG2055; EC 1.1.1.37): b0517 (NP_415050.1, 349 aa), b0801 (NP_415322.1, 361 aa), b3575 (NP_418032.1, 332 aa)
Not found in this genome: IcdM (COG2838)

Pathway or system: TCA cycle.
